Solute transport > channels > AMT family > ammonium transporter (AMT1)
Cardamine hirsuta, MapMan bin assignment (PLAZA 5.0)

Identifier: 24.3.4.1
Parent bin: Solute transport > channels > AMT family

Genes assigned to this bin (4):
- CARHR100380
- CARHR236470
- CARHR056130
- CARHR219140
